L-tryptophan biosynthesis in Desulfosarcina widdelii

Class: Amino-acid biosynthesis. Proteins placed by automatic annotation (unreviewed entries).

Sub-pathway: L-tryptophan from chorismate
Step 2 of 5: anthranilate phosphoribosyltransferase (EC 2.4.2.18). Genes: trpD (DSCW_24730, A0A5K7Z054)
  N-(5-phospho-beta-D-ribosyl)anthranilate + diphosphate = 5-phospho-alpha-D-ribose 1-diphosphate + anthranilate [RHEA:11768]
Step 3 of 5: phosphoribosylanthranilate isomerase (EC 5.3.1.24). Genes: trpF_1 (DSCW_10980, A0A5K7Z2D1), trpF_2 (DSCW_24710, A0A5K7Z9A2)
  N-(5-phospho-beta-D-ribosyl)anthranilate = 1-(2-carboxyphenylamino)-1-deoxy-D-ribulose 5-phosphate [RHEA:21540]
Step 4 of 5: indole-3-glycerol-phosphate synthase (EC 4.1.1.48). Genes: trpC (DSCW_24720, A0A5K7Z2W9)
  1-(2-carboxyphenylamino)-1-deoxy-D-ribulose 5-phosphate + H(+) = (1S,2R)-1-C-(indol-3-yl)glycerol 3-phosphate + CO2 + H2O [RHEA:23476]
Step 5 of 5: tryptophan synthase (EC 4.2.1.20). Genes: trpB-2 (DSCW_45960, A0A5K7ZAI5), trpA (DSCW_60750, A0A5K7ZC27), trpB (DSCW_60740, A0A5K7ZPS1)
  (1S,2R)-1-C-(indol-3-yl)glycerol 3-phosphate + L-serine = D-glyceraldehyde 3-phosphate + L-tryptophan + H2O [RHEA:10532]
